A KEGG organism pathway
Organism: Luteibacter aegosomatissinici (Prokaryotes > Bacteria > other Gammaproteobacteria > Luteibacter)
Genes are placed on KEGG's reference pathway by orthology. The organism may not use every step.
Only part of this genome's gene assignments is listed here.

## Reactions
- D-Fructose 1,6-bisphosphate => D-Fructose 6-phosphate. D-Fructose 1,6-bisphosphate + H2O <=> D-Fructose 6-phosphate + Orthophosphate (R00762, EC 3.1.3.11). Catalysed by fructose-1,6-bisphosphatase I: L2Y97_00595.
- D-Glyceraldehyde 3-phosphate <=> Glycerone phosphate (R01015, EC 5.3.1.1). Catalysed by triosephosphate isomerase (TIM): tpiA (L2Y97_08865).
- alpha-D-Glucose <=> D-Fructose (R00878, EC 5.3.1.5). Catalysed by xylose isomerase: xylA (L2Y97_03240).

Name of this pathway: Fructose and mannose metabolism - Luteibacter aegosomatissinici
KEGG pathway laeo00051
Class: Metabolism > Carbohydrate metabolism
